Type II secretion/Type IV pili in Nitrincola iocasae KXZD1103

Genome GCF_008727795.1 (Gammaproteobacteria); 16 of 27 orthologous groups present.

- FimT, Type IV pilus assembly protein FimT or FimU (COG4970): F5I99_RS01420 (WP_151053306.1, 165 aa), F5I99_RS01865 (WP_151053384.1, 177 aa)
- GspE, Type II secretion system/type IV pilus assembly ATPase GspE/PulE/PilB (COG2804): F5I99_RS10005 (WP_225307369.1, 572 aa), F5I99_RS17355 (WP_151058220.1, 586 aa)
- GspF, Type II secretion system/type IV pilus membrane platform protein GspF/PulF/PilC (COG1459): F5I99_RS10010 (WP_151055610.1, 410 aa), F5I99_RS17360 (WP_151058222.1, 409 aa)
- GspL, Type II secretion system/type IV pilus alignment protein GspL/PulL/PilM (COG4972): F5I99_RS01345 (WP_151053296.1, 351 aa), F5I99_RS17335 (WP_191905887.1, 312 aa)
- GspM, Type II secretion system/type IV pilus alignment protein GspM/PulM/PilN (COG3166): F5I99_RS01350 (WP_151053297.1, 183 aa)
- GspO, Type II secretion system/type IV prepilin peptidase GspO/PulO/PilD (COG1989): F5I99_RS10015 (WP_151055611.1, 284 aa)
- GspO, Type II secretion system/type IV prepilin peptidase GspO/PulO/PilD (COG2165): F5I99_RS17390 (WP_151058234.1, 159 aa), F5I99_RS17395 (WP_151058237.1, 274 aa)
- ComE, Type II secretion system/DNA uptake membrane channel ComE/HofQ (COG4796): F5I99_RS01365 (WP_225307498.1, 700 aa)
- PilO, Type II secretion system/type IV pilus alignment protein PilO (COG3167): F5I99_RS01355 (WP_151053298.1, 200 aa)
- FimV, Type IV pilus assembly protein FimV (COG3170): F5I99_RS10965 (WP_151055961.1, 807 aa)
- PilF, Type IV pilus assembly pilotin PilF, contains TPR repeats (COG3063): F5I99_RS02665 (WP_225307519.1, 256 aa), F5I99_RS06910 (WP_151054399.1, 805 aa), F5I99_RS15515 (WP_151057556.1, 571 aa)
- PilT, Type IV pilus retraction ATPase PilT/PilU (COG2805): F5I99_RS17125 (WP_151058138.1, 344 aa)
- PilV, Type IV pilus minor pilin/pseudopilin PilV (COG4967): F5I99_RS01415 (WP_151053305.1, 143 aa)
- PilW, Type IV pilus minor pilin/pseudopilin PilW (COG4966): F5I99_RS01410 (WP_151053304.1, 351 aa), F5I99_RS01855 (WP_191905926.1, 182 aa)
- PilX, Type IV pilus assembly protein PilX (COG4726): F5I99_RS01405 (WP_225307500.1, 153 aa), F5I99_RS01860 (WP_151053383.1, 147 aa)
- PilY1, Type IV pilus tip-associated adhesin PilY1 (COG3419): F5I99_RS01400 (WP_151053303.1, 1661 aa)
Not found in this genome: EpsS (COG6003), GspC (COG3031), GspD (COG1450), GspN (COG6001), GspS (COG6002), PulJ (COG4795), PilA (COG4969), PilE (COG4968), PilJ (COG6004), PilX2 (COG6006), PilY2 (COG6005)
